Amino acids and related molecules in Desulfopila aestuarii DSM 18488
Subsystem of EMBL GEMs Desulfopila aestuarii DSM 18488, a genome-scale metabolic model of Desulfopila aestuarii DSM 18488. It holds 11 reactions and 8 genes.
The model file names no subsystems; reactions are grouped by the subsystem or pathway that their identifiers have in BiGG, VMH, KEGG or MetaCyc, so a group may be only a fragment of its pathway.

reaction | equation | compartment | EC | gene rule | PMID
ARGN_1: Arginase | L-Arginine + H2O => Urea + L Ornithine | cytosol | 3.5.3.1 | WP_073614179.1 | -
OCBT_1: Ornithine carbamoyltransferase | Carbamoyl phosphate + L Ornithine <=> L-Citrulline + H+ + Phosphate | cytosol | 2.1.3.3 | WP_073613339.1 | -
ORNTA_1: Ornithine transaminase | 2-Oxoglutarate + L Ornithine => L-Glutamate + L-Glutamate 5-semialdehyde | cytosol | 2.6.1.13 | WP_073611779.1 | -
DHAD3: Dihydroxy acid dehydratase  2 3 dihydroxy 3 methylpentanoate | (R)-2,3-Dihydroxy-3-methylpentanoate => H2O + R 2 Oxo 3 methylpentanoate | cytosol | - | - | -
ILEDHr: Isoleucine dehydrogenase | H2O + L-Isoleucine + NAD+ <=> H+ + NADH + Ammonium + R 2 Oxo 3 methylpentanoate | cytosol | 1.4.1.20, 1.4.1.9 | WP_084553804.1 | -
IGPDH_1: Imidazoleglycerol phosphate dehydratase | D-erythro-1-(Imidazol-4-yl)glycerol 3-phosphate + H+ => H2O + 3-(Imidazol-4-yl)-2-oxopropyl phosphate | cytosol | 4.2.1.19 | WP_073615818.1 | -
IZPN_1: Imidazolonepropionase | H2O + 4-Imidazolone-5-propanoate => N-Formimidoyl-L-glutamate | cytosol | 3.5.2, 3.5.2.7 | WP_073613044.1 | -
MMSDHir: Methylmalonate semialdehyde dehydrogenase  acylating | CoA + NAD+ + S Methylmalonate semialdehyde => CO2 + NADH + Propanoyl-CoA | cytosol | - | - | -
TRPAS1: Tryptophanase  L cysteine | L-Cysteine + H2O => H+ + Hydrogen sulfide + Ammonium + Pyruvate | cytosol | 4.4.1.1, 4.4.1.28, 4.4.1.8 | WP_073613208.1 | -
METSR_S1: L methionine S oxide reductase  trdrd | Reduced thioredoxin + L Methionine S oxide => H2O + L-Methionine + Oxidized thioredoxin | cytosol | 1.8.4.13, 1.8.4.14 | WP_084553311.1 | -
METSR_S2: L methionine S oxide reductase  H2O2 | Hydrogen peroxide + L-Methionine => H2O + L Methionine S oxide | cytosol | - | WP_084553311.1 | -

Genes: WP_073614179.1, WP_073615818.1, WP_084553804.1, WP_073613044.1, WP_084553311.1, WP_073613339.1, WP_073611779.1, WP_073613208.1